Methionine and cysteine metabolism in Prevotella loescheii DSM 19665
Subsystem of AGORA2 Prevotella loescheii DSM 19665, a genome-scale metabolic model of Prevotella loescheii DSM 19665, version 2.01. It holds 14 reactions and 13 genes.
Reactions are grouped by the subsystem they have in other AGORA2 strains.

1. S-adenosylhomocysteine nucleosidase reversible (AHCYSNS_r), EC 3.2.2.9
   S-Adenosyl-L-homocysteine + H2O <=> Adenine + S-Ribosyl-L-homocysteine  (cytoplasm)
   Genes: g.29664.CDS.847 and g.29664.CDS.847

2. S-ribosylhomocysteine cleavage enzyme (RHCCE), EC 4.4.1.21
   S-Ribosyl-L-homocysteine => 4,5-dihydroxy-2,3-pentanedione + L-homocysteine  (cytoplasm)
   Genes: g.29664.CDS.259

3. O-Acetyl-L-homoserine acetate-lyase (AHSERL3), EC 2.5.1.49
   O-Acetyl-L-homoserine + Reduced thioredoxin + thiosulfate(2-) <=> Acetate + H+ + L-homocysteine + Sulfite + Oxidized thioredoxin  (cytoplasm)
   Genes: 1122985.3.peg.478 or 1122985.3.peg.890

4. cysteine synthase (Thiosulfate) (CYSS3r), EC 2.5.1.47
   O-Acetyl-L-serine + Reduced thioredoxin + thiosulfate(2-) <=> Acetate + L-cysteine + H+ + Sulfite + Oxidized thioredoxin  (cytoplasm)
   Genes: 1122985.3.peg.1149

5. L-methionine-S-oxide reductase, reversible (METSOXR1r), EC 1.8.4.13, 1.8.4.14
   L-Methionine Sulfoxide + Reduced thioredoxin <=> H2O + L-methionine + Oxidized thioredoxin  (cytoplasm)
   Genes: g.29664.CDS.1938

6. Methionine Adenosyltransferase (METAT), EC 2.5.1.6
   ATP + H2O + L-methionine => S-Adenosyl-L-methionine + phosphate + Diphosphate  (cytoplasm)
   Genes: g.29664.CDS.1566

7. Methionine Synthase (METS), EC 2.1.1.13
   5-Methyltetrahydrofolate + L-homocysteine => H+ + L-methionine + 5,6,7,8-Tetrahydrofolate  (cytoplasm)
   Genes: 1122985.3.peg.2404 or 1122985.3.peg.906

8. O-acetylhomoserine (thiol)-lyase (AHSERL2), EC 2.5.1.49
   O-Acetyl-L-homoserine + Hydrogen sulfide => Acetate + H+ + L-homocysteine  (cytoplasm)
   Genes: 1122985.3.peg.478 or 1122985.3.peg.890

9. homoserine O-succinyltransferase (HSST), EC 2.3.1.46
   L-homoserine + Succinyl-CoA => CoA + O-Succinyl-L-homoserine  (cytoplasm)
   Genes: 1122985.3.peg.1240

10. O-succinylhomoserine lyase (H2S), irreversible (SHSL2), EC 4.2.99.9
   Hydrogen sulfide + O-Succinyl-L-homoserine => H+ + L-homocysteine + Succinate  (cytoplasm)

11. RE3009C
   Phosphoadenosine phosphosulfate + Reduced thioredoxin => 2 H+ + adenosine 3,5-bismonophosphate(4-) + Sulfite + Oxidized thioredoxin  (cytoplasm)
   Genes: unknown gene and g.29664.CDS.181

12. Serine acetyltransferase (EC 2.3.1.30) (SERATi)
   Acetyl-CoA + L-serine => O-Acetyl-L-serine + CoA  (cytoplasm)
   Genes: 1122985.3.peg.461

13. cysteine synthase (CYSS), EC 2.5.1.47
   O-Acetyl-L-serine + Hydrogen sulfide => Acetate + L-cysteine + H+  (cytoplasm)
   Genes: 1122985.3.peg.1149

14. L-Serine Ammonia-Lyase Ec:4.3.1.17 (r0060)
   L-serine => Ammonium + Pyruvate  (cytoplasm)
   Genes: g.29664.CDS.1509

Genes: g.29664.CDS.847, 1122985.3.peg.478, 1122985.3.peg.890, 1122985.3.peg.1149, 1122985.3.peg.1240, g.29664.CDS.1566, 1122985.3.peg.2404, 1122985.3.peg.906, g.29664.CDS.1938, g.29664.CDS.181, g.29664.CDS.259, 1122985.3.peg.461, g.29664.CDS.1509